Ubiquinone biosynthesis in Zoogloea ramigera

Class: Cofactor biosynthesis. Proteins placed by automatic annotation (unreviewed entries).

Member: chorismate lyase (EC 4.1.3.40). Genes: ubiC (ZRA01_21030, A0A4Y4CZP5)
  chorismate = 4-hydroxybenzoate + pyruvate [RHEA:16505]
Member: 4-hydroxybenzoate polyprenyltransferase (EC 2.5.1.39). Genes: ubiA (ZRA01_21020, A0A4Y4CW90)
  all-trans-octaprenyl diphosphate + 4-hydroxybenzoate = 4-hydroxy-3-(all-trans-octaprenyl)benzoate + diphosphate [RHEA:27782]
Member: 2-methoxy-6-polyprenyl-1,4-benzoquinol methylase (EC 2.1.1.201); demethylmenaquinone methyltransferase (EC 2.1.1.163). Genes: ubiE (ZRA01_36520, A0A4Y4D0V4)
  a 2-methoxy-6-(all-trans-polyprenyl)benzene-1,4-diol + S-adenosyl-L-methionine = a 5-methoxy-2-methyl-3-(all-trans-polyprenyl)benzene-1,4-diol + S-adenosyl-L-homocysteine + H(+) [RHEA:28286]
  a 2-demethylmenaquinol + S-adenosyl-L-methionine = a menaquinol + S-adenosyl-L-homocysteine + H(+) [RHEA:42640]
Member: 4-hydroxy-3-polyprenylbenzoate decarboxylase (EC 4.1.1.98). Genes: ubiD (ZRA01_34280, A0A4Y4CWP0)
  a 4-hydroxy-3-(all-trans-polyprenyl)benzoate + H(+) = a 2-(all-trans-polyprenyl)phenol + CO2 [RHEA:41680]
Member: 3-demethylubiquinol 3-O-methyltransferase (EC 2.1.1.64); 2-polyprenyl-6-hydroxyphenol methylase (EC 2.1.1.222). Genes: ubiG (ZRA01_07710, A0A4Y4CPA5)
  a 3-demethylubiquinol + S-adenosyl-L-methionine = a ubiquinol + S-adenosyl-L-homocysteine + H(+) [RHEA:44380]
  a 3-(all-trans-polyprenyl)benzene-1,2-diol + S-adenosyl-L-methionine = a 2-methoxy-6-(all-trans-polyprenyl)phenol + S-adenosyl-L-homocysteine + H(+) [RHEA:31411]
Member: 3-demethoxyubiquinol 3-hydroxylase (EC 1.14.99.60). Genes: coq7 (ZRA01_19650, A0A4Y4CUW9)
  a 5-methoxy-2-methyl-3-(all-trans-polyprenyl)benzene-1,4-diol + AH2 + O2 = a 3-demethylubiquinol + A + H2O [RHEA:50908]
Other members. Genes: ubiU (ZRA01_23210, A0A4Y4CTM6), ubiB (ZRA01_24950, A0A4Y4CWC5), ubiV (ZRA01_23220, A0A4Y4CWV4), ubiH (ZRA01_27620, A0A4Y4CYA9), ubiJ (ZRA01_36550, A0A4Y4CZP6), ubiT (ZRA01_23230, A0A4Y4D0A6), ZRA01_28200 (A0A4Y4D0E1), ubiK (ZRA01_31360, A0A4Y4D0G4)
